# Photosynthesis > photophosphorylation > photosystem II > assembly > assembly factor (LTO1)

Organism: Brassica napus
Source: MapMan bin assignment (PLAZA 5.0)

Genes assigned to this bin (4):
- A08p21710
- A01p02950
- C01p03300
- C03p80880

Identifier: 1.1.1.3.18
Parent bin: Photosynthesis > photophosphorylation > photosystem II > assembly
